Phosphatidylinositol phosphate biosynthesis in Acidipropionibacterium virtanenii

Class: Phospholipid metabolism. Proteins placed by automatic annotation (unreviewed entries).

Member. Genes: pgsA (JS278_01753, A0A344UUG8)
  a CDP-1,2-diacyl-sn-glycerol + 1D-myo-inositol 3-phosphate = a 1,2-diacyl-sn-glycero-3-phospho-(1D-myo-inositol-3-phosphate) + CMP + H(+) [RHEA:60504]
  1,2-di-(9Z-octadecenoyl)-sn-glycero-3-cytidine-5'-diphosphate + 1D-myo-inositol 3-phosphate = 1,2-di-(9Z-octadecenoyl)-sn-glycero-3-phospho-(1D-myo-inositol-3-phosphate) + CMP + H(+) [RHEA:61216]
